Tyrosine metabolism - Brevundimonas vancanneytii
KEGG pathway bvy00350
Organism: Brevundimonas vancanneytii (Prokaryotes > Bacteria > Alphaproteobacteria > Brevundimonas)
Projected from a reference pathway through KEGG orthologs, so not all of it need apply to this organism.
Class: Metabolism > Amino acid metabolism

Tyrosine degradation, tyrosine => homogentisate (module M00044, partly present)
1. L-Tyrosine <=> 3-(4-Hydroxyphenyl)pyruvate. L-Tyrosine + 2-Oxoglutarate <=> 3-(4-Hydroxyphenyl)pyruvate + L-Glutamate (R00734, EC 2.6.1.1, 2.6.1.9). Catalysed by aspartate aminotransferase: NCTC9239_01818; histidinol-phosphate aminotransferase: hisC2 (NCTC9239_00241).
2. 3-(4-Hydroxyphenyl)pyruvate => Homogentisate. 3-(4-Hydroxyphenyl)pyruvate + Oxygen <=> Homogentisate + CO2 (R02521, EC 1.13.11.27). Catalysed by 4-hydroxyphenylpyruvate dioxygenase: lly (NCTC9239_02914).
3. Homogentisate => 4-Maleylacetoacetate. Homogentisate + Oxygen <=> 4-Maleylacetoacetate (R02519, EC 1.13.11.5). Catalysed by homogentisate 1,2-dioxygenase: NCTC9239_00345.
4. 4-Maleylacetoacetate <=> 4-Fumarylacetoacetate (R03181, EC 5.2.1.2). Catalysed by maleylacetoacetate isomerase: sspA_3 (NCTC9239_03391).
5. 4-Fumarylacetoacetate => Acetoacetate + Fumarate. Acetoacetate + Fumarate <=> 4-Fumarylacetoacetate + H2O (R01364, EC 3.7.1.2). Catalysed by fumarylacetoacetate (FAA) hydrolase: NCTC9239_02919.

Further reactions
* 5-Carboxymethyl-2-hydroxymuconate <=> 5-Carboxy-2-oxohept-3-enedioate (R04379, EC 5.3.3.10). Catalysed by 5-carboxymethyl-2-hydroxymuconate isomerase: NCTC9239_01895.
* 3-Fumarylpyruvate => Pyruvate + Fumarate. 3-Fumarylpyruvate + H2O <=> Fumarate + Pyruvate (R01085, EC 3.7.1.20). Catalysed by fumarylpyruvate hydrolase: ycgM (NCTC9239_03390).
* Succinate semialdehyde => Succinate. Succinate semialdehyde + NAD+ + H2O <=> Succinate + NADH + H+ (R00713, EC 1.2.1.16). Catalysed by succinate-semialdehyde dehydrogenase / glutarate-semialdehyde dehydrogenase: gabD (NCTC9239_00490).
* Succinate semialdehyde => Succinate. Succinate semialdehyde + NADP+ + H2O <=> Succinate + NADPH + H+ (R00714, EC 1.2.1.16, 1.2.1.79). Catalysed by succinate-semialdehyde dehydrogenase / glutarate-semialdehyde dehydrogenase: gabD.
* 3,4-Dihydroxyphenylethyleneglycol <=> 3,4-Dihydroxymandelaldehyde. 3,4-Dihydroxyphenylethyleneglycol + NAD+ <=> 3,4-Dihydroxymandelaldehyde + NADH + H+ (R04880, EC 1.1.1.1). Catalysed by S-(hydroxymethyl)glutathione dehydrogenase / alcohol dehydrogenase: flhA_1 (NCTC9239_00465); alcohol dehydrogenase, propanol-preferring: adhT (NCTC9239_02618).
